KBase model GCF_001908275.1: Starch and sucrose metabolism
Organism: Paenibacillus xylanexedens
7 reactions and 21 genes.
The model file names no subsystems; reactions are grouped by the subsystem or pathway that their identifiers have in BiGG, VMH, KEGG or MetaCyc, so a group may be only a fragment of its pathway.

- ATP + Glucose-1-phosphate ⇌ PPi + ADPglucose in the cytosol. ATP:alpha-D-glucose-1-phosphate adenylyltransferase (EC 2.7.7.27), encoded by BS614_RS16590 and BS614_RS21110 and glgD.
- H2O + CELB → 2 beta-D-Glucose in the cytosol. cellobiose glucohydrolase (EC 3.2.1.21), encoded by BS614_RS04610 and bglX and BS614_RS04550 and BS614_RS20170 and BS614_RS28765 and BS614_RS28770 and BS614_RS29425 and BS614_RS17330 and BS614_RS19705 and BS614_RS08200 and BS614_RS28175 and BS614_RS00830 and BS614_RS14535.
- H2O + Trehalose 6-phosphate ⇌ D-Glucose + D-glucose-6-phosphate in the cytosol. alpha,alpha-Trehalose-6-phosphate phosphoglucohydrolase (EC 3.2.1.122, 3.2.1.93), encoded by treC.
- H2O + Amylotriose ⇌ D-Glucose + Maltose in the cytosol. Maltodextrin glucosidase (maltotriose) (EC 2.4.1.8, 3.2.1.20), encoded by BS614_RS16615.
- H2O + Maltose → 2 D-Glucose in the cytosol. maltose glucohydrolase (EC 3.2.1.20), encoded by BS614_RS16615 or BS614_RS19655.
- H2O + 6-Phosphosucrose ⇌ D-glucose-6-phosphate + D-Fructose in the cytosol. Sucrose 6-phosphate fructohydrolase (EC 3.2.1.26), encoded by BS614_RS19775 and BS614_RS26375.
- H2O + CELB → 2 D-Glucose in the cytosol. cellobiose glucohydrolase (EC 3.2.1.21, 3.2.1.74), encoded by BS614_RS04610 and bglX and BS614_RS04550 and BS614_RS20170 and BS614_RS28765 and BS614_RS28770 and BS614_RS29425 and BS614_RS17330 and BS614_RS19705 and BS614_RS08200 and BS614_RS28175 and BS614_RS00830 and BS614_RS14535.

Genes: BS614_RS16615, BS614_RS19655, BS614_RS16590, BS614_RS21110, glgD, BS614_RS04610, bglX, BS614_RS04550, BS614_RS20170, BS614_RS28765, BS614_RS28770, BS614_RS29425, BS614_RS17330, BS614_RS19705, BS614_RS08200, BS614_RS28175, BS614_RS00830, BS614_RS14535, treC, BS614_RS19775, BS614_RS26375